Pathway: Taurine and hypotaurine metabolism - Alloalcanivorax xenomutans
KEGG pathway axe00430
Organism: Alloalcanivorax xenomutans (Prokaryotes > Bacteria > other Gammaproteobacteria > Alloalcanivorax)
Genes are placed on KEGG's reference pathway by orthology. The organism may not use every step.
Class: Metabolism > Metabolism of other amino acids

Reactions
* Taurine => 5-L-Glutamyl-taurine. (5-L-Glutamyl)-peptide + Taurine <=> Peptide + 5-L-Glutamyl-taurine (R01687, EC 2.3.2.2). Catalysed by gamma-glutamyltranspeptidase / glutathione hydrolase: P40_00170.
